Flagellimonas cixiensis GZD32
=============================

Carbohydrate-active enzymes of this genome, by CAZy family (locus or protein name [GenBank protein]).
Taxonomy ID: 3228750
Lineage: cellular organisms; Bacteria; Pseudomonadati; FCB group; Bacteroidota/Chlorobiota group; Bacteroidota; Flavobacteriia; Flavobacteriales; Flavobacteriaceae; Flagellimonas
Glycoside Hydrolases (GH) in 46 proteins; GlycosylTransferases (GT) in 34 proteins; Polysaccharide Lyases (PL) in 1 proteins; Carbohydrate Esterases (CE) in 2 proteins; Carbohydrate-Binding Modules (CBM) in 11 proteins

GH3 (4): ABT310_00940 (BglX) [XHB44926.1]; ABT310_12460 [XHB44230.1]; ABT310_12335 [XHB44207.1]; ABT310_01090 [XHB44954.1]
GH13 (4): ABT310_04640 [XHB45635.1]; ABT310_05585 [XHB45819.1]; ABT310_00195 [XHB44781.1]; ABT310_01995 [XHB45130.1]
GH15 (1): ABT310_00590 [XHB44859.1]
GH16 (1): ABT310_04025 [XHB45513.1]
GH20 (1): ABT310_01550 [XHB45043.1]
GH23 (1): ABT310_00395 [XHB44821.1]
GH23+CBM50+CBM50 (1): ABT310_06350 [XHB45965.1]
GH29 (2): ABT310_11980 [XHB44138.1]; ABT310_00415 [XHB44825.1]
GH30 (1): ABT310_02785 [XHB45280.1]
GH31 (1): ABT310_11270 [XHB44007.1]
GH39 (1): ABT310_02645 [XHB45252.1]
GH43 (7): ABT310_02770 [XHB45277.1]; ABT310_02660 [XHB45255.1]; ABT310_02795 [XHB45282.1]; ABT310_02800 [XHB45283.1]; ABT310_02790 [XHB45281.1]; ABT310_02625 [XHB45248.1]; ABT310_00215 [XHB44785.1]
GH51 (5): ABT310_02655 [XHB45254.1]; ABT310_02765 [XHB45276.1]; ABT310_02685 [XHB45260.1]; ABT310_02805 [XHB45284.1]; ABT310_00440 [XHB44830.1]
GH54 (1): ABT310_02615 [XHB45246.1]
GH65 (1): ABT310_01990 [XHB45129.1]
GH73+CBM50 (1): ABT310_03865 [XHB45483.1]
GH78 (1): ABT310_12680 [XHB44274.1]
GH93 (1): ABT310_02650 [XHB45253.1]
GH109 (1): ABT310_10140 [XHB43800.1]
GH113 (1): ABT310_04455 [XHB45598.1]
GH127 (1): ABT310_02780 [XHB45279.1]
GH130 (1): ABT310_07195 [XHB46129.1]
GH144 (2): ABT310_00950 [XHB44928.1]; ABT310_00955 [XHB44929.1]
GH146 (1): ABT310_08035 [XHB43394.1]
GH171 (1): ABT310_02845 [XHB45292.1]
GH177 (1): ABT310_11925 [XHB44127.1]
GT2 (13): ABT310_00500 [XHB44842.1]; ABT310_14965 [XHB44720.1]; ABT310_03385 [XHB45397.1]; ABT310_14265 [XHB44583.1]; ABT310_01510 [XHB45035.1]; ABT310_01590 [XHB45050.1]; ABT310_12505 [XHB44239.1]; ABT310_01585 [XHB45049.1]; ABT310_04470 [XHB45601.1]; ABT310_13280 [XHB44390.1]; ABT310_04475 [XHB45602.1]; ABT310_04850 [XHB45675.1]; ABT310_12480 [XHB44234.1]
GT4 (3): ABT310_02410 [XHB45207.1]; ABT310_06455 [XHB45985.1]; ABT310_12465 (BshA) [XHB44231.1]
GT5 (2): ABT310_02995 [XHB45322.1]; ABT310_05205 (fragment) [XHB45744.1]
GT9 (2): ABT310_06505 [XHB45995.1]; ABT310_01575 [XHB45047.1]
GT19 (1): ABT310_04250 (LpxB) [XHB45558.1]
GT20 (1): ABT310_00595 [XHB44860.1]
GT26 (1): ABT310_06470 [XHB45988.1]
GT28 (1): ABT310_09675 (MurG) [XHB43709.1]
GT30 (1): ABT310_08445 [XHB43473.1]
GT51 (2): ABT310_06710 [XHB46036.1]; ABT310_03955 (PbpC) [XHB45500.1]
GT119 (2): ABT310_04220 (RodA) [XHB45552.1]; ABT310_09670 [XHB43708.1]
GTnc (5): ABT310_12510 [XHB44240.1]; ABT310_12495 [XHB44237.1]; ABT310_04785 [XHB46214.1]; ABT310_13700 [XHB44473.1]; ABT310_13195 [XHB44374.1]
PL26 (1): ABT310_11695 [XHB44082.1]
CE11 (1): ABT310_13510 [XHB44435.1]
CE14 (1): ABT310_12930 (Bshb1) [XHB44322.1]
CBM6 (1): ABT310_00620 [XHB44865.1]
CBM48+GH13 (1): ABT310_11265 (GlgB) [XHB44006.1]
CBM50 (1): ABT310_11345 [XHB44021.1]
CBM50+CBM50+CBM50+CBM50 (1): ABT310_11065 [XHB43967.1]
CBM91 (2): ABT310_11840 (fragment) [XHB44111.1]; ABT310_11835 (fragment) [XHB44110.1]
CBM98+CBM48+GH13 (1): ABT310_01960 [XHB45123.1]
CBMnc (1): ABT310_12600 [XHB44258.1]